# Carbapenem biosynthesis - Phenylobacterium montanum
KEGG pathway caul00332
Organism: Phenylobacterium montanum (Prokaryotes > Bacteria > Alphaproteobacteria > Phenylobacterium)
Genes are placed on KEGG's reference pathway by orthology. The organism may not use every step.
Class: Metabolism > Biosynthesis of other secondary metabolites

## Reactions
- L-Glutamate => L-Glutamyl 5-phosphate. ATP + L-Glutamate <=> ADP + L-Glutamyl 5-phosphate (R00239, EC 2.7.2.11). Catalysed by glutamate 5-kinase: KCG34_15840.
- L-Glutamyl 5-phosphate => L-Glutamate 5-semialdehyde. L-Glutamate 5-semialdehyde + Orthophosphate + NADP+ <=> L-Glutamyl 5-phosphate + NADPH + H+ (R03313, EC 1.2.1.41). Catalysed by glutamate-5-semialdehyde dehydrogenase: KCG34_15835.
